Nitrogen metabolism - Bombyx mori (domestic silkworm)
KEGG pathway bmor00910
Organism: Bombyx mori (domestic silkworm) (Eukaryotes > Animals > Insects > Lepidoptera)
Derived from the reference map by orthology, which does not show that the pathway is active here.
Class: Metabolism > Energy metabolism

The biological process of the nitrogen cycle is a complex interplay among different microorganisms catalyzing different reactions, where nitrogen is found in various oxidation states ranging from +5 in nitrate to -3 in ammonia. The core nitrogen cycle involves four reduction pathways and two oxidation pathways. Nitrogen fixation is the process of reducing atmospheric molecular nitrogen to ammonia, a biologically useful reduced form incorporated into amino acids and other vital compounds. The ability of fixing atmospheric nitrogen by the nitrogenase enzyme complex is present in restricted prokaryotes (diazotrophs). The other reduction pathways are assimilatory nitrate reduction and dissimilatory nitrate reduction both for conversion to ammonia, and denitrification. Denitrification is a respiration in which nitrate or nitrite is reduced as a terminal electron acceptor under low oxygen or anoxic conditions, producing gaseous nitrogen compounds (N2, NO and N2O) to the atmosphere. The two oxidation pathways are nitrification and anaerobic ammonium oxidation (anammox). Nitrification is the oxidation of ammonia (NH3) with oxygen into nitrite followed by the oxidation of nitrite into nitrate. The first step is performed by ammonia-oxidizing microorganisms (e.g., Nitrosomonas and Nitrosococcus) and the second step by nitrite-oxidizing microorganisms (e.g., Nitrobacter). Anammox is a biochemical process of oxidizing ammonium (NH4+) into dinitrogen gas (N2) using nitrite as an electron acceptor. It occurs in the anammoxosome, a membrane bound compartment inside the cytoplasm, of anammox bacteria (e.g., Planctomycetes).

Reactions
- Ammonia => L-Glutamine. ATP + L-Glutamate + Ammonia <=> ADP + Orthophosphate + L-Glutamine (R00253, EC 6.3.1.2). Catalysed by glutamine synthetase: 101735436, 101740405, 101738265, 101741588, 101741446.
- L-Glutamate <=> Ammonia. L-Glutamate + NAD+ + H2O <=> 2-Oxoglutarate + Ammonia + NADH + H+ (R00243, EC 1.4.1.3). Catalysed by glutamate dehydrogenase (NAD(P)+): 101737231, Gdh (692939).
- L-Glutamate <=> Ammonia. L-Glutamate + NADP+ + H2O <=> 2-Oxoglutarate + Ammonia + NADPH + H+ (R00248, EC 1.4.1.3). Catalysed by glutamate dehydrogenase (NAD(P)+): 101737231, Gdh.
- CO2 => HCO3-. HCO3- + H+ <=> CO2 + H2O (R10092, EC 4.2.1.1). Catalysed by carbonic anhydrase: 101744734, 101745468, 101745943, 101745653, CAH9 (101738069), 692876, CAH3 (101745801); carbonic anhydrase: CAHbeta (101742626).
